A KEGG organism pathway
Organism: Arachis duranensis (Eukaryotes > Plants > Eudicots > Pea family)
Genes are placed on KEGG's reference pathway by orthology. The organism may not use every step.
Only part of this genome's gene assignments is listed here.

## Reaction sequence 1 (genes listed for only part of it)
1. Glycine + NAD+ => ADP-5-ethyl-4-methylthiazole-2-carboxylate. NAD+ + Glycine + [Protein]-L-cysteine <=> ADP-5-ethyl-4-methylthiazole-2-carboxylate + Nicotinamide + [Protein]-dehydroalanine + 3 H2O (R10685, EC 2.4.2.60). Catalysed by cysteine-dependent adenosine diphosphate thiazole synthase: 107477997, 107488645.
2. ADP-5-ethyl-4-methylthiazole-2-carboxylate => 2-(2-Carboxy-4-methylthiazol-5-yl)ethyl phosphate. Reaction R10711.
3. New starting compound: Aminoimidazole ribotide => 4-Amino-2-methyl-5-(phosphooxymethyl)pyrimidine. Aminoimidazole ribotide + S-Adenosyl-L-methionine <=> 4-Amino-2-methyl-5-(phosphooxymethyl)pyrimidine + 5'-Deoxyadenosine + L-Methionine + Formate + CO (R03472, EC 4.1.99.17). Catalysed by phosphomethylpyrimidine synthase: 107493286.
4. 4-Amino-2-methyl-5-(phosphooxymethyl)pyrimidine => 4-Amino-5-hydroxymethyl-2-methylpyrimidine diphosphate. ATP + 4-Amino-2-methyl-5-(phosphooxymethyl)pyrimidine <=> ADP + 4-Amino-5-hydroxymethyl-2-methylpyrimidine diphosphate (R04509, EC 2.7.4.7). Catalysed by hydroxymethylpyrimidine kinase / phosphomethylpyrimidine kinase / thiamine-phosphate diphosphorylase: 107482764.
5. 4-Amino-5-hydroxymethyl-2-methylpyrimidine diphosphate + 2-(2-Carboxy-4-methylthiazol-5-yl)ethyl phosphate => Thiamin monophosphate. 4-Amino-5-hydroxymethyl-2-methylpyrimidine diphosphate + 2-(2-Carboxy-4-methylthiazol-5-yl)ethyl phosphate <=> Thiamin monophosphate + Diphosphate + CO2 (R10712, EC 2.5.1.3). Catalysed by hydroxymethylpyrimidine kinase / phosphomethylpyrimidine kinase / thiamine-phosphate diphosphorylase: 107482764.
6. Thiamin monophosphate => Thiamine. Thiamin monophosphate + H2O <=> Thiamine + Orthophosphate (R02135, EC 3.1.3.100). Catalysed by ribosome biogenesis GTPase / thiamine phosphate phosphatase: 107468887; thiamine phosphate phosphatase / amino-HMP aminohydrolase: 107465608.
7. Thiamine => Thiamin diphosphate. ATP + Thiamine <=> AMP + Thiamin diphosphate (R00619, EC 2.7.6.2). Catalysed by thiamine pyrophosphokinase: 107475931, 107492489.

## Reaction sequence 2
1. 5-(2-Hydroxyethyl)-4-methylthiazole => 4-Methyl-5-(2-phosphooxyethyl)thiazole. ATP + 5-(2-Hydroxyethyl)-4-methylthiazole <=> ADP + 4-Methyl-5-(2-phosphooxyethyl)thiazole (R04448, EC 2.7.1.50). Catalysed by hydroxyethylthiazole kinase: 107474495.
2. New starting compound: 4-Amino-5-hydroxymethyl-2-methylpyrimidine => 4-Amino-2-methyl-5-(phosphooxymethyl)pyrimidine. ATP + 4-Amino-5-hydroxymethyl-2-methylpyrimidine <=> ADP + 4-Amino-2-methyl-5-(phosphooxymethyl)pyrimidine (R03471, EC 2.7.1.49). Catalysed by hydroxymethylpyrimidine kinase / phosphomethylpyrimidine kinase / thiamine-phosphate diphosphorylase: 107482764.
3. 4-Amino-2-methyl-5-(phosphooxymethyl)pyrimidine => 4-Amino-5-hydroxymethyl-2-methylpyrimidine diphosphate. Reaction R04509 (107482764), as in step 4 of reaction sequence 1.
4. 4-Amino-5-hydroxymethyl-2-methylpyrimidine diphosphate + 4-Methyl-5-(2-phosphooxyethyl)thiazole => Thiamin monophosphate. 4-Amino-5-hydroxymethyl-2-methylpyrimidine diphosphate + 4-Methyl-5-(2-phosphooxyethyl)thiazole <=> Diphosphate + Thiamin monophosphate (R03223, EC 2.5.1.3). Catalysed by hydroxymethylpyrimidine kinase / phosphomethylpyrimidine kinase / thiamine-phosphate diphosphorylase: 107482764.

## Further reactions
* Thiamin diphosphate => Thiamin monophosphate. Thiamin diphosphate + H2O <=> Thiamin monophosphate + Orthophosphate (R00615, EC 3.6.1.15, 3.6.1.-). Catalysed by nucleoside-triphosphatase: 107487404; ribosome biogenesis GTPase / thiamine phosphate phosphatase: 107468887.
* Thiamin diphosphate => Thiamin triphosphate. Thiamin diphosphate + ADP <=> Thiamin triphosphate + AMP (R11319, EC 2.7.4.3). Catalysed by adenylate kinase: 107463615, 107474199, 107477582, 107478433, 107489662, 107493416, 107494855.
* N-Formyl-4-amino-5-aminomethyl-2-methylpyrimidine => 4-Amino-5-aminomethyl-2-methylpyrimidine. N-Formyl-4-amino-5-aminomethyl-2-methylpyrimidine + H2O <=> 4-Amino-5-aminomethyl-2-methylpyrimidine + Formate (R11313, EC 3.5.1.-). Catalysed by formylaminopyrimidine deformylase / aminopyrimidine aminohydrolase: 107462927.
* 4-Amino-5-aminomethyl-2-methylpyrimidine => 4-Amino-5-hydroxymethyl-2-methylpyrimidine. 4-Amino-5-aminomethyl-2-methylpyrimidine + H2O <=> 4-Amino-5-hydroxymethyl-2-methylpyrimidine + Ammonia (R09993, EC 3.5.99.-). Catalysed by formylaminopyrimidine deformylase / aminopyrimidine aminohydrolase: 107462927; thiamine phosphate phosphatase / amino-HMP aminohydrolase: 107465608.
* D-Glyceraldehyde 3-phosphate + Pyruvate => 1-Deoxy-D-xylulose 5-phosphate. Pyruvate + D-Glyceraldehyde 3-phosphate <=> 1-Deoxy-D-xylulose 5-phosphate + CO2 (R05636, EC 2.2.1.7). Catalysed by 1-deoxy-D-xylulose-5-phosphate synthase: 107459841, 107463215, 107464675, 107480979, 107482707.
* [Enzyme]-cysteine + L-Cysteine => [Enzyme]-S-sulfanylcysteine. [Enzyme]-cysteine + L-Cysteine <=> [Enzyme]-S-sulfanylcysteine + L-Alanine (R07460, EC 2.8.1.7). Catalysed by cysteine desulfurase: 107487608.

The pathway described above: Thiamine metabolism - Arachis duranensis
KEGG pathway adu00730
Class: Metabolism > Metabolism of cofactors and vitamins

## Modules complete in this genome
* Thiamine biosynthesis, plants, AIR (+ NAD+) => TMP/thiamine/TPP (M00897)
* Thiamine salvage pathway, HMP/HET => TMP (M00899)
